N-acetylneuraminate degradation in Blautia luti

Class: Amino-sugar metabolism. Proteins placed by automatic annotation (unreviewed entries).

Sub-pathway: D-fructose 6-phosphate from N-acetylneuraminate
Step 3 of 5: N-acylglucosamine-6-phosphate 2-epimerase (EC 5.1.3.9). Genes: nanE (RSSSTS7063_00537, A0A564W6D1)
  an N-acyl-D-glucosamine 6-phosphate = an N-acyl-D-mannosamine 6-phosphate [RHEA:23932]
Step 5 of 5: glucosamine-6-phosphate deaminase (EC 3.5.99.6). Genes: nagB_3 (RSSSTS7063_03232, A0A564VZ92), nagB_1 (RSSSTS7063_00538, A0A564W5S1), nagB_2 (RSSSTS7063_00986, A0A564W668)
  alpha-D-glucosamine 6-phosphate + H2O = beta-D-fructose 6-phosphate + NH4(+) [RHEA:12172]
